# EPHB1
Organism: Equus caballus

Receptors in cell-cell communication lists:
- EFNA4: listed by ConnectomeDB2025; inferred from the human pair; PMID 22568954
- EFNB1: listed by ConnectomeDB2025; inferred from the human pair; PMID 15777695, 22568954
- EFNB2: listed by ConnectomeDB2025; inferred from the human pair; PMID 15777695, 22568954
- EFNB3: listed by ConnectomeDB2025; inferred from the human pair; PMID 22568954